Valine, leucine, and isoleucine metabolism in Burkholderia ubonensis MSMB22
Subsystem of EMBL GEMs Burkholderia ubonensis MSMB22, a genome-scale metabolic model of Burkholderia ubonensis MSMB22. It holds 18 reactions and 23 genes.
The model file names no subsystems; reactions are grouped by the subsystem or pathway that their identifiers have in BiGG, VMH, KEGG or MetaCyc, so a group may be only a fragment of its pathway.

1. 3-hydroxyisobutyryl-CoA hydrolase, EC 3.1.2.4
   H2O + (S)-3-Hydroxyisobutyryl-CoA => CoA + H+ + 3-Hydroxy-2-methylpropanoate  (cytosol)

2. 3-hydroxyisobutyrate dehydrogenase, EC 1.1.1.35
   NAD+ + 3-Hydroxy-2-methylpropanoate => H+ + NADH + (S)-Methylmalonate semialdehyde  (cytosol)
   Genes: WP_045564717.1

3. Acetolactate synthase, EC 2.2.1.6
   H+ + 2 Pyruvate => (S)-2-Acetolactate + CO2  (cytosol)
   Genes: WP_042588187.1 or (WP_006398781.1 and WP_045567415.1)

4. Ketol-acid reductoisomerase (2,3-dihydroxy-3-methylbutanoate), EC 1.1.1.86
   (R)-2,3-Dihydroxy-3-methylbutanoate + NADP+ <=> (S)-2-Acetolactate + H+ + NADPH  (cytosol)
   Genes: WP_042585926.1 or WP_045565956.1

5. Acyl CoA dehydrogenase  isobutyryl CoA, EC 1.3.99.2
   O2 + 2 Isobutyryl-CoA => 2 H2O + 2 2-Methylprop-2-enoyl-CoA  (cytosol)
   Genes: WP_045565446.1 or WP_045567120.1

6. Dihydroxy-acid dehydratase (2,3-dihydroxy-3-methylbutanoate), EC 4.2.1.9
   (R)-2,3-Dihydroxy-3-methylbutanoate => 3-Methyl-2-oxobutanoate + H2O  (cytosol)
   Genes: WP_042586687.1 or WP_045564164.1 or WP_045565045.1 or WP_045567326.1

7. 2-isopropylmalate synthase, EC 2.3.3.13
   3-Methyl-2-oxobutanoate + Acetyl-CoA + H2O => 3-Carboxy-3-hydroxy-4-methylpentanoate + CoA + H+  (cytosol)
   Genes: WP_042585923.1 or WP_045567153.1

8. 2-isopropylmalate hydratase, EC 4.2.1.33
   2-Isopropylmaleate + H2O <=> 3-Carboxy-3-hydroxy-4-methylpentanoate  (cytosol)
   Genes: WP_010099618.1 and WP_010099619.1

9. Valine transaminase, EC 2.6.1.6
   2-Oxoglutarate + L-Valine <=> 3-Methyl-2-oxobutanoate + L-Glutamate  (cytosol)
   Genes: WP_042586214.1

10. Isoleucine transaminase, EC 2.6.1.42
   2-Oxoglutarate + L-Isoleucine <=> (S)-3-Methyl-2-oxopentanoate + L-Glutamate  (cytosol)
   Genes: WP_042586214.1

11. Leucine transaminase (irreversible), EC 2.6.1.67
   4-Methyl-2-oxopentanoate + L-Glutamate => 2-Oxoglutarate + L-Leucine  (cytosol)
   Genes: WP_042586214.1 or WP_045564917.1

12. 3-isopropylmalate dehydrogenase, EC 1.1.1.85
   3-Carboxy-2-hydroxy-4-methylpentanoate + NAD+ => 3-Carboxy-4-methyl-2-oxopentanoate + H+ + NADH  (cytosol)
   Genes: WP_042587431.1

13. 2-Oxo-4-methyl-3-carboxypentanoate decarboxylation, EC 1.1.1.85
   3-Carboxy-4-methyl-2-oxopentanoate + H+ => 4-Methyl-2-oxopentanoate + CO2  (cytosol)
   Genes: none (spontaneous)

14. 3-isopropylmalate dehydratase, EC 4.2.1.33
   3-Carboxy-2-hydroxy-4-methylpentanoate <=> 2-Isopropylmaleate + H2O  (cytosol)
   Genes: WP_010099618.1 and WP_010099619.1

15. L-threonine deaminase, EC 4.3.1.19
   L-Threonine => 2-Oxobutanoate + Ammonium  (cytosol)
   Genes: WP_045564023.1 or WP_045566359.1 or WP_045567196.1 or WP_045567642.1

16. 2-aceto-2-hydroxybutanoate synthase, EC 2.2.1.6
   2-Oxobutanoate + H+ + Pyruvate => (S)-2-Aceto-2-hydroxybutanoate + CO2  (cytosol)
   Genes: WP_006398781.1 and WP_045567415.1

17. Ketol-acid reductoisomerase (2-Acetolactate), EC 1.1.1.86
   (S)-2-Aceto-2-hydroxybutanoate + H+ + NADPH <=> (R)-2,3-Dihydroxy-3-methylpentanoate + NADP+  (cytosol)
   Genes: WP_042585926.1 or WP_045565956.1

18. Dihydroxy-acid dehydratase (2,3-dihydroxy-3-methylpentanoate), EC 4.2.1.9
   (R)-2,3-Dihydroxy-3-methylpentanoate => (S)-3-Methyl-2-oxopentanoate + H2O  (cytosol)
   Genes: WP_042586687.1 or WP_045564164.1 or WP_045565045.1 or WP_045567326.1

Genes: WP_006398781.1, WP_045567415.1, WP_042588187.1, WP_045565446.1, WP_045567120.1, WP_042586687.1, WP_045564164.1, WP_045565045.1, WP_045567326.1, WP_045564717.1, WP_042586214.1, WP_042587431.1, WP_010099618.1, WP_010099619.1, WP_042585923.1, WP_045567153.1, WP_042585926.1, WP_045565956.1, WP_045564917.1, WP_045564023.1, WP_045566359.1, WP_045567196.1, WP_045567642.1